Siccibacter turicensis z508
===========================

Carbohydrate-active enzymes of this genome, by CAZy family (locus or protein name [GenBank protein]).
Taxonomy ID: 357233
Lineage: cellular organisms; Bacteria; Pseudomonadati; Pseudomonadota; Gammaproteobacteria; Enterobacterales; Enterobacteriaceae; Siccibacter
Glycoside Hydrolases (GH) in 63 proteins; GlycosylTransferases (GT) in 41 proteins; Polysaccharide Lyases (PL) in 3 proteins; Carbohydrate Esterases (CE) in 3 proteins; Carbohydrate-Binding Modules (CBM) in 11 proteins

GH1 (6): J7Q89_06385 [XRX54579.1]; J7Q89_08610 [XRX54997.1]; J7Q89_15975 [XRX52809.1]; J7Q89_08800 [XRX55032.1]; J7Q89_15690 [XRX52760.1]; J7Q89_06380 [XRX54578.1]
GH1+GT4 (1): J7Q89_08245 [XRX54932.1]
GH2 (2): J7Q89_07895 [XRX54863.1]; J7Q89_05085 [XRX54348.1]
GH3 (2): J7Q89_13025 (BglX) [XRX52282.1]; J7Q89_07695 (NagZ) [XRX55253.1]
GH4 (2): J7Q89_08315 [XRX54943.1]; J7Q89_14295 [XRX52513.1]
GH8 (1): J7Q89_00925 (BcsZ) [XRX53566.1]
GH13 (8): J7Q89_10470 [XRX51818.1]; J7Q89_00655 [XRX53516.1]; J7Q89_11945 (AmyA) [XRX52086.1]; J7Q89_09960 [XRX51725.1]; J7Q89_05655 [XRX54452.1]; J7Q89_09205 (TreY) [XRX55266.1]; J7Q89_16815 (TreC) [XRX55346.1]; J7Q89_05660 [XRX54453.1]
GH15 (1): J7Q89_09580 [XRX55180.1]
GH18+CBM5 (1): J7Q89_03530 [XRX54054.1]
GH19+CBM73 (1): J7Q89_04250 [XRX54194.1]
GH20 (1): J7Q89_05890 [XRX54490.1]
GH23 (5): J7Q89_14450 (MltF) [XRX52544.1]; J7Q89_09855 [XRX51705.1]; J7Q89_03465 (MltC) [XRX54043.1]; J7Q89_16270 (SltY) [XRX52863.1]; J7Q89_11085 (EmtA) [XRX51931.1]
GH23+CBM50+CBM50 (1): J7Q89_04370 (MltD) [XRX54213.1]
GH24 (2): J7Q89_02835 [XRX53925.1]; J7Q89_09640 [XRX55190.1]
GH31 (3): J7Q89_18580 [XRX53280.1]; J7Q89_00385 (YicI) [XRX53463.1]; J7Q89_06510 [XRX54604.1]
GH36 (1): J7Q89_00460 [XRX53477.1]
GH37 (2): J7Q89_11065 (TreA) [XRX51927.1]; J7Q89_09540 [XRX55172.1]
GH43 (1): J7Q89_03920 [XRX54130.1]
GH65 (1): J7Q89_10435 [XRX51813.1]
GH73 (2): J7Q89_12220 [XRX52134.1]; J7Q89_07560 (FlgJ) [XRX54799.1]
GH77 (1): J7Q89_01370 (MalQ) [XRX53654.1]
GH88 (1): J7Q89_06725 [XRX54642.1]
GH102 (1): J7Q89_15545 (MltA) [XRX52735.1]
GH103 (2): J7Q89_11160 [XRX51943.1]; J7Q89_15045 (MltB) [XRX52639.1]
GH105 (1): J7Q89_11620 [XRX52029.1]
GH108 (1): J7Q89_03520 [XRX54052.1]
GH154 (1): J7Q89_06735 [XRX54644.1]
GH186 (2): J7Q89_07405 (MdoG) [XRX55250.1]; J7Q89_10185 [XRX51766.1]
GHnc (4): J7Q89_00660 [XRX53517.1]; J7Q89_19445 [XRX55446.1]; J7Q89_12165 [XRX52124.1]; J7Q89_19990 [XRX55487.1]
GT1 (1): J7Q89_07275 [XRX54746.1]
GT2 (9): J7Q89_12635 [XRX52212.1]; J7Q89_12660 [XRX52217.1]; J7Q89_10705 [XRX51865.1]; J7Q89_00915 (BcsA) [XRX53564.1]; J7Q89_18315 [XRX53229.1]; J7Q89_12735 (WcaE) [XRX52231.1]; J7Q89_07920 [XRX54868.1]; J7Q89_07410 (MdoH) [XRX54770.1]; J7Q89_12755 (WcaA) [XRX52233.1]
GT4 (4): J7Q89_12710 (WcaI) [XRX52227.1]; J7Q89_18375 [XRX53241.1]; J7Q89_18365 (WaaB) [XRX53239.1]; J7Q89_12680 (WcaL) [XRX52221.1]
GT5 (1): J7Q89_01320 (GlgA) [XRX53644.1]
GT8 (1): J7Q89_18360 (WaaO) [XRX53238.1]
GT9 (3): J7Q89_18380 (RfaQ) [XRX53242.1]; J7Q89_18340 (RfaC) [XRX53234.1]; J7Q89_18335 (RfaF) [XRX53233.1]
GT14 (1): J7Q89_12640 [XRX52213.1]
GT19 (1): J7Q89_04230 (LpxB) [XRX54190.1]
GT20 (1): J7Q89_11755 (OtsA) [XRX52054.1]
GT26 (1): J7Q89_19015 (WecG) [XRX53355.1]
GT28 (1): J7Q89_03820 (MurG) [XRX54111.1]
GT30 (1): J7Q89_18385 (WaaA) [XRX55358.1]
GT35 (2): J7Q89_01365 (MalP) [XRX53653.1]; J7Q89_01325 (GlgP) [XRX53645.1]
GT41 (1): J7Q89_11920 [XRX52081.1]
GT51 (3): J7Q89_04075 (MrcB) [XRX54159.1]; J7Q89_01465 (MrcA) [XRX53672.1]; J7Q89_02245 (MtgA) [XRX55212.1]
GT56 (1): J7Q89_19025 [XRX53357.1]
GT60 (1): J7Q89_15885 [XRX52793.1]
GT73 (1): J7Q89_18350 (WaaZ) [XRX53236.1]
GT112 (1): J7Q89_08475 [XRX54972.1]
GT119 (2): J7Q89_03815 (FtsW) [XRX54110.1]; J7Q89_05725 (MrdB) [XRX54465.1]
GT120 (1): J7Q89_19020 (WzyE) [XRX53356.1]
GT121 (1): J7Q89_18345 (RfaL) [XRX53235.1]
GTnc (1): J7Q89_12745 (WcaC) [XRX52232.1]
PL22 (2): J7Q89_15770 [XRX55335.1]; J7Q89_15750 [XRX52770.1]
PL38 (1): J7Q89_11790 [XRX52060.1]
CE8 (1): J7Q89_06245 [XRX54552.1]
CE9 (1): J7Q89_05865 (NagA) [XRX54486.1]
CE11 (1): J7Q89_03850 (LpxC) [XRX54117.1]
CBM34+GH13 (1): J7Q89_04780 (MalZ) [XRX54288.1]
CBM48+GH13 (4): J7Q89_09210 (GlgX) [XRX55108.1]; J7Q89_01310 (GlgX) [XRX53642.1]; J7Q89_01305 (GlgB) [XRX53641.1]; J7Q89_09200 (TreZ) [XRX55107.1]
CBM50 (3): J7Q89_15325 (NlpD) [XRX52693.1]; J7Q89_15915 (ActS) [XRX52798.1]; J7Q89_11515 (MepM) [XRX52009.1]